A KEGG organism pathway
Organism: Chondrocystis sp. NIES-4102 (Prokaryotes > Bacteria > Cyanobacteriota > Chondrocystis)
Derived from the reference map by orthology, which does not show that the pathway is active here.

Reactions
- Hexadecanoic acid <=> Palmitoyl-CoA. ATP + Hexadecanoic acid + CoA <=> AMP + Palmitoyl-CoA + Diphosphate (R01280, EC 6.2.1.3). Catalysed by long-chain-fatty-acid---CoA ligase: fadD (NIES4102_34220).
- Primary alcohol <=> Aldehyde. Primary alcohol + NAD+ <=> Aldehyde + NADH + H+ (R00623, EC 1.1.1.1). Catalysed by S-(hydroxymethyl)glutathione dehydrogenase / alcohol dehydrogenase: NIES4102_00640; alcohol dehydrogenase, propanol-preferring: NIES4102_43600.

The pathway described above: Fatty acid degradation - Chondrocystis sp. NIES-4102
KEGG pathway chon00071
Class: Metabolism > Lipid metabolism

Modules complete in this genome
- beta-Oxidation, acyl-CoA synthesis (M00086)
